Beta oxidation of unsaturated fatty acids (n-7) (peroxisomal) in Danio rerio
Subsystem of Zebrafish-GEM, a genome-scale metabolic model of Danio rerio, version 2.1.0. It holds 8 reactions and 10 genes.

- (13Z)-eicosenoyl-CoA + FAD => FADH2 + trans,cis-2,13-eicosadienoyl-CoA in the peroxisome. acyl-CoA oxidase ((13Z)-eicosenoyl-CoA) (EC 1.3.3.6), encoded by acox3 or acox1.
- H2O + trans,cis-2,13-eicosadienoyl-CoA => 3(S)-hydroxy-13-cis-eicosenoyl-CoA in the peroxisome. enoyl-CoA hydratase (trans,cis-2,13-eicosadienoyl-CoA) (EC 4.2.1.17), encoded by (hadhaa or hadhab) and ehhadh and eci1 and eci2.
- 3(S)-hydroxy-13-cis-eicosenoyl-CoA + NAD+ => 3-oxo-13-cis-eicosenoyl-CoA + H+ + NADH in the peroxisome. 3-hydroxyacyl-CoA dehydrogenase (3(S)-hydroxy-13-cis-eicosenoyl-CoA) (EC 1.1.1.35, 1.1.1.211), encoded by acaa1 and ehhadh and hsd17b4.
- 3-oxo-13-cis-eicosenoyl-CoA + CoA => acetyl-CoA + cis-vaccenoyl-CoA in the peroxisome. acetyl-CoA C-acyltransferase (3-oxo-13-cis-eicosenoyl-CoA) (EC 2.3.1.16), encoded by acaa1 and myo5b.
- cis-vaccenoyl-CoA + FAD => FADH2 + trans,cis-octadeca-2,11-dienoyl-CoA in the peroxisome. acyl-CoA oxidase (cis-vaccenoyl-CoA) (EC 1.3.3.6), encoded by acox3 or acox1.
- H2O + trans,cis-octadeca-2,11-dienoyl-CoA => (S)-3-hydroxy-11-cis-octadecenoyl-CoA in the peroxisome. enoyl-CoA hydratase (trans,cis-octadeca-2,11-dienoyl-CoA) (EC 4.2.1.17), encoded by (hadhaa or hadhab) and ehhadh and eci1 and eci2.
- (S)-3-hydroxy-11-cis-octadecenoyl-CoA + NAD+ => 3-oxo-11-cis-octadecenoyl-CoA + H+ + NADH in the peroxisome. 3-hydroxyacyl-CoA dehydrogenase ((S)-3-hydroxy-11-cis-octadecenoyl-CoA) (EC 1.1.1.35, 1.1.1.211), encoded by acaa1 and ehhadh and hsd17b4.
- 3-oxo-11-cis-octadecenoyl-CoA + CoA => acetyl-CoA + palmitoleoyl-CoA in the peroxisome. acetyl-CoA C-acyltransferase (3-oxo-11-cis-octadecenoyl-CoA) (EC 2.3.1.16), encoded by acaa1 and myo5b.

Genes: acox3, acox1, hadhaa, hadhab, ehhadh, eci1, eci2, acaa1, hsd17b4, myo5b